Intra-Golgi and retrograde Golgi-to-ER traffic

Organism: Dictyostelium discoideum
Source: Reactome R-DDI-6811442

Inferred computationally, by protein orthology, from the curated human pathway; names of forms and residue numbers follow that pathway's proteins.

Evidence (PubMed): 12121415, 25233431, 16157178, 11756463, 19575639, 25343031, 21421921, 22013193, 24068461, 23839779, 21436057

Parent pathway: Membrane Trafficking
Contains the pathways:
- Retrograde transport at the Trans-Golgi-Network
- Golgi-to-ER retrograde transport
- Intra-Golgi traffic

Members (sub-pathways included) (89): DDB_G0267590, DDB_G0268452, DDB_G0270040, DDB_G0270150, DDB_G0271088, DDB_G0274301, DDB_G0274785, DDB_G0276961, DDB_G0277997, DDB_G0279477, DDB_G0281043, DDB_G0281429, DDB_G0281627, DDB_G0282433, DDB_G0283831, DDB_G0286811, DDB_G0288863, DDB_G0290771, DDB_G0292124, DDB_G0292148, DDB_G0292858, DDB_G0293712, DDB_G0294569, DDB_G0294583, DG1122, Rab1C, alp, arfA, arfrp1, arl1, arrA, arrB, arrE, arrF, arrH, arrJ, arrK, cog1, cog2, cog3, cog4, cog5, cog6, cog7, cog8, copG, copZa, copZb, copa, copb, copb2, copd, cope, empA, empB, empC, empD, kdelr, nsfA, rab18, rab1A, rab1B, rab1D, rab1E, rab6, rabA, rabC, rabF1-1, rabG1, rabG2, rabH, rabO, rabR, rabS, rabT1, rabT2, rabU, rabW, rabY, rsmM, sec20, snpA, snpC, sybB, syn16A, syn5, sys1, vps45, vti1A